Organism: Thiogranum longum. Proteins placed by automatic annotation (unreviewed entries).

Sub-pathway: cob(II)yrinate a,c-diamide from sirohydrochlorin (anaerobic route)
Step 10 of 10: cobyrinate a,c-diamide synthase (glutamine-hydrolyzing) (EC 6.3.5.11). Genes: cbiA (DFR30_1796, A0A4R1HAY2)
  cob(II)yrinate + 2 L-glutamine + 2 ATP + 2 H2O = cob(II)yrinate a,c diamide + 2 L-glutamate + 2 ADP + 2 phosphate + 2 H(+) [RHEA:26289]

Sub-pathway: adenosylcobalamin from cob(II)yrinate a,c-diamide
Step 2 of 7: corrinoid adenosyltransferase (EC 2.5.1.17). Genes: DFR30_2585 (A0A4R1HFX1)
  2 cob(II)yrinate a,c diamide + reduced [electron-transfer flavoprotein] + 2 ATP = 2 adenosylcob(III)yrinate a,c-diamide + 2 triphosphate + oxidized [electron-transfer flavoprotein] + 3 H(+) [RHEA:11528]
  2 cob(II)alamin + reduced [electron-transfer flavoprotein] + 2 ATP = 2 adenosylcob(III)alamin + 2 triphosphate + oxidized [electron-transfer flavoprotein] + 3 H(+) [RHEA:28671]

Sub-pathway: precorrin-2 from uroporphyrinogen III
Step 1 of 1: uroporphyrinogen-III C-methyltransferase (EC 2.1.1.107); precorrin-2 dehydrogenase (EC 1.3.1.76); sirohydrochlorin ferrochelatase (EC 4.99.1.4). Genes: cysG (DFR30_1760, A0A4R1HML0)
  uroporphyrinogen III + 2 S-adenosyl-L-methionine = precorrin-2 + 2 S-adenosyl-L-homocysteine + H(+) [RHEA:32459]
  precorrin-2 + NAD(+) = sirohydrochlorin + NADH + 2 H(+) [RHEA:15613]
  siroheme + 2 H(+) = sirohydrochlorin + Fe(2+) [RHEA:24360]

Not placed at a step:
Other members. Genes: DFR30_2590 (A0A4R1HG91)

Pathway: adenosylcobalamin biosynthesis (cofactor biosynthesis) in Thiogranum longum.
